Organism: Dryoscopus gambensis. Proteins placed by automatic annotation (unreviewed entries).

Sub-pathway: phosphatidylglycerol from CDP-diacylglycerol
Step 1 of 2: CDP-diacylglycerol--glycerol-3-phosphate 1-phosphatidyltransferase (EC 2.7.8.5). Genes: Pgs1 (DRYGAM_R12223, A0A851EEQ9)
  a CDP-1,2-diacyl-sn-glycerol + sn-glycerol 3-phosphate = a 1,2-diacyl-sn-glycero-3-phospho-(1'-sn-glycero-3'-phosphate) + CMP + H(+) [RHEA:12593]

Pathway: phosphatidylglycerol biosynthesis (phospholipid metabolism) in Dryoscopus gambensis.
